# Folate transport and metabolism - Arsenophonus nasoniae
KEGG pathway ans04981
Organism: Arsenophonus nasoniae (Prokaryotes > Bacteria > Enterobacteria > Arsenophonus)
Derived from the reference map by orthology, which does not show that the pathway is active here.
Class: Organismal Systems > Digestive system

Genes:
- ygfA (ArsFIN_31760): 5-formyltetrahydrofolate cyclo-ligase [K01934; EC 6.3.3.2]
- folA (ArsFIN_05640): Dihydrofolate reductase [K00287; EC 1.5.1.3]
- glyA (ArsFIN_29480): Serine hydroxymethyltransferase [K00600; EC 2.1.2.1]
- thyA (ArsFIN_05800): Thymidylate synthase [K00560; EC 2.1.1.45]
